Pentose phosphate pathway in Actinomadura formosensis NBRC 14204
Subsystem of EMBL GEMs Actinomadura formosensis NBRC 14204, a genome-scale metabolic model of Actinomadura formosensis NBRC 14204. It holds 10 reactions and 10 genes.
The model file names no subsystems; reactions are grouped by the subsystem or pathway that their identifiers have in BiGG, VMH, KEGG or MetaCyc, so a group may be only a fragment of its pathway.

1. Glucose 6-phosphate dehydrogenase, EC 1.1.1.49
   D-Glucose 6-phosphate + NADP+ ⇌ 6-phospho-D-glucono-1,5-lactone + H+ + NADPH  (cytosol)
   Genes: WP_067796308.1

2. 6-phosphogluconolactonase, EC 3.1.1.31
   6-phospho-D-glucono-1,5-lactone + H2O → 6-Phospho-D-gluconate + H+  (cytosol)
   Genes: WP_067796314.1

3. 6-phosphogluconate dehydratase, EC 4.2.1.12
   6-Phospho-D-gluconate → 2-Dehydro-3-deoxy-D-gluconate 6-phosphate + H2O  (cytosol)
   Genes: WP_067806199.1

4. 2-dehydro-3-deoxy-phosphogluconate aldolase, EC 4.1.2.55
   2-Dehydro-3-deoxy-D-gluconate 6-phosphate → Glyceraldehyde 3-phosphate + Pyruvate  (cytosol)
   Genes: WP_067794668.1

5. Transaldolase, EC 2.2.1.2
   Glyceraldehyde 3-phosphate + Sedoheptulose 7-phosphate ⇌ D-Erythrose 4-phosphate + D-Fructose 6-phosphate  (cytosol)
   Genes: WP_067795957.1

6. Transketolase, EC 2.2.1.1
   D-Erythrose 4-phosphate + D-Xylulose 5-phosphate ⇌ D-Fructose 6-phosphate + Glyceraldehyde 3-phosphate  (cytosol)
   Genes: WP_084262760.1

7. Transketolase, EC 2.2.1.1
   Alpha-D-Ribose 5-phosphate + D-Xylulose 5-phosphate ⇌ Glyceraldehyde 3-phosphate + Sedoheptulose 7-phosphate  (cytosol)
   Genes: WP_084262760.1

8. Phosphogluconate dehydrogenase, EC 1.1.1.44
   6-Phospho-D-gluconate + NADP+ → CO2 + NADPH + D-Ribulose 5-phosphate  (cytosol)
   Genes: WP_067794084.1 or WP_067797490.1

9. Ribulose 5-phosphate 3-epimerase, EC 5.1.3.1
   D-Ribulose 5-phosphate ⇌ D-Xylulose 5-phosphate  (cytosol)
   Genes: WP_067795121.1

10. Ribose-5-phosphate isomerase, EC 5.3.1.6
   Alpha-D-Ribose 5-phosphate ⇌ D-Ribulose 5-phosphate  (cytosol)
   Genes: WP_067801143.1

Genes: WP_067794668.1, WP_067806199.1, WP_067796308.1, WP_067794084.1, WP_067797490.1, WP_067796314.1, WP_067795121.1, WP_067801143.1, WP_067795957.1, WP_084262760.1